EMBL GEMs Pedobacter arcticus A12: Amino Acid Metabolism
Organism: Pedobacter arcticus A12
4 reactions and 3 genes.
The model file names no subsystems; reactions are grouped by the subsystem or pathway that their identifiers have in BiGG, VMH, KEGG or MetaCyc, so a group may be only a fragment of its pathway.

1. L-alanine dehydrogenase (ALAD_L), EC 1.4.1.1
   L-Alanine + H2O + NAD+ → H+ + NADH + Ammonium + Pyruvate  (cytosol)
   Genes: WP_017260136.1

2. PUTA3, EC 1.2.1.88
   L-Glutamate 5-semialdehyde + H2O + NAD+ → L-Glutamate + 2 H+ + NADH  (cytosol)
   Genes: WP_017259383.1

3. Ornithine transacetylase (ORNTAC), EC 2.3.1.35
   N2-Acetyl-L-ornithine + L-Glutamate ⇌ N-Acetyl-L-glutamate + Ornithine  (cytosol)
   Genes: WP_026063064.1

4. Phosphoserine:homoserine phosphotransferase (STPT1)
   L-Homoserine + O-Phospho-L-serine → O-Phospho-L-homoserine + L-Serine  (cytosol)